Phosphatidylethanolamine biosynthesis in Flavobacterium reichenbachii

Class: Phospholipid metabolism. Proteins placed by automatic annotation (unreviewed entries).

Sub-pathway: phosphatidylethanolamine from CDP-diacylglycerol
Step 2 of 2: phosphatidylserine decarboxylase (EC 4.1.1.65). Genes: psd (IW19_09845, A0A085ZMZ0)
  a 1,2-diacyl-sn-glycero-3-phospho-L-serine + H(+) = a 1,2-diacyl-sn-glycero-3-phosphoethanolamine + CO2 [RHEA:20828]
